# Thiamine metabolism - Pseudonocardia sp. EC080619-01
KEGG pathway pecq00730
Organism: Pseudonocardia sp. EC080619-01 (Prokaryotes > Bacteria > Actinomycetota > Pseudonocardia)
Derived from the reference map by orthology, which does not show that the pathway is active here.
Class: Metabolism > Metabolism of cofactors and vitamins

## Thiamine salvage pathway, HMP/HET => TMP (module M00899, complete in this genome)
(1) 5-(2-Hydroxyethyl)-4-methylthiazole => 4-Methyl-5-(2-phosphooxyethyl)thiazole. ATP + 5-(2-Hydroxyethyl)-4-methylthiazole <=> ADP + 4-Methyl-5-(2-phosphooxyethyl)thiazole (R04448, EC 2.7.1.50). Catalysed by hydroxyethylthiazole kinase: AD017_31470.
(2) New starting compound: 4-Amino-5-hydroxymethyl-2-methylpyrimidine => 4-Amino-2-methyl-5-(phosphooxymethyl)pyrimidine. ATP + 4-Amino-5-hydroxymethyl-2-methylpyrimidine <=> ADP + 4-Amino-2-methyl-5-(phosphooxymethyl)pyrimidine (R03471, EC 2.7.1.49). Catalysed by hydroxymethylpyrimidine/phosphomethylpyrimidine kinase: AD017_15810.
(3) 4-Amino-2-methyl-5-(phosphooxymethyl)pyrimidine => 4-Amino-5-hydroxymethyl-2-methylpyrimidine diphosphate. ATP + 4-Amino-2-methyl-5-(phosphooxymethyl)pyrimidine <=> ADP + 4-Amino-5-hydroxymethyl-2-methylpyrimidine diphosphate (R04509, EC 2.7.4.7). Catalysed by hydroxymethylpyrimidine/phosphomethylpyrimidine kinase: AD017_15810.
(4) 4-Amino-5-hydroxymethyl-2-methylpyrimidine diphosphate + 4-Methyl-5-(2-phosphooxyethyl)thiazole => Thiamin monophosphate. 4-Amino-5-hydroxymethyl-2-methylpyrimidine diphosphate + 4-Methyl-5-(2-phosphooxyethyl)thiazole <=> Diphosphate + Thiamin monophosphate (R03223, EC 2.5.1.3). Catalysed by thiamine-phosphate pyrophosphorylase: AD017_15550.

## Thiamine biosynthesis, prokaryotes, AIR (+ DXP/glycine) => TMP/TPP (module M00895, partly present)
(1) Sulfur-carrier protein => Adenylyl-[sulfur-carrier protein]. Reaction R07459. No gene is listed for this step.
(2) Adenylyl-[sulfur-carrier protein] => Thiocarboxy-[sulfur-carrier protein]. Reaction R07461. No gene is listed for this step.
(3) New starting compound: Glycine => Iminoglycine. Glycine + Oxygen <=> Iminoglycine + Hydrogen peroxide (R07463, EC 1.4.3.19). Catalysed by glycine oxidase: AD017_15555.
(4) 1-Deoxy-D-xylulose 5-phosphate + Iminoglycine + Thiocarboxy-[sulfur-carrier protein] => 2-[(2R,5Z)-2-Carboxy-4-methylthiazol-5(2H)-ylidene]ethyl phosphate. 1-Deoxy-D-xylulose 5-phosphate + Iminoglycine + Thiocarboxy-[sulfur-carrier protein] <=> 2-[(2R,5Z)-2-Carboxy-4-methylthiazol-5(2H)-ylidene]ethyl phosphate + Sulfur-carrier protein + 2 H2O (R10247, EC 2.8.1.10). Catalysed by thiazole synthase: thiG (AD017_15565).
(5) 2-[(2R,5Z)-2-Carboxy-4-methylthiazol-5(2H)-ylidene]ethyl phosphate => 2-(2-Carboxy-4-methylthiazol-5-yl)ethyl phosphate. Reaction R09977. No gene is listed for this step.
(6) New starting compound: Aminoimidazole ribotide => 4-Amino-2-methyl-5-(phosphooxymethyl)pyrimidine. Aminoimidazole ribotide + S-Adenosyl-L-methionine <=> 4-Amino-2-methyl-5-(phosphooxymethyl)pyrimidine + 5'-Deoxyadenosine + L-Methionine + Formate + CO (R03472, EC 4.1.99.17). Catalysed by phosphomethylpyrimidine synthase: AD017_15805.
(7) 4-Amino-2-methyl-5-(phosphooxymethyl)pyrimidine => 4-Amino-5-hydroxymethyl-2-methylpyrimidine diphosphate. Reaction R04509 (AD017_15810), as in step 3 of module M00899.
(8) 4-Amino-5-hydroxymethyl-2-methylpyrimidine diphosphate + 2-(2-Carboxy-4-methylthiazol-5-yl)ethyl phosphate => Thiamin monophosphate. 4-Amino-5-hydroxymethyl-2-methylpyrimidine diphosphate + 2-(2-Carboxy-4-methylthiazol-5-yl)ethyl phosphate <=> Thiamin monophosphate + Diphosphate + CO2 (R10712, EC 2.5.1.3). Catalysed by thiamine-phosphate pyrophosphorylase: AD017_15550.
(9) Thiamin monophosphate => Thiamin diphosphate. ATP + Thiamin monophosphate <=> ADP + Thiamin diphosphate (R00617, EC 2.7.4.16). Catalysed by thiamine-monophosphate kinase: AD017_06120.

## Further reactions
  Thiamin monophosphate => Thiamine. Thiamin monophosphate + H2O <=> Thiamine + Orthophosphate (R02135, EC 3.1.3.100). Catalysed by ribosome biogenesis GTPase / thiamine phosphate phosphatase: AD017_18360.
  Thiamin diphosphate => Thiamin monophosphate. Thiamin diphosphate + H2O <=> Thiamin monophosphate + Orthophosphate (R00615, EC 3.6.1.-). Catalysed by ribosome biogenesis GTPase / thiamine phosphate phosphatase: AD017_18360.
  Thiamin diphosphate => Thiamin triphosphate. Thiamin diphosphate + ADP <=> Thiamin triphosphate + AMP (R11319, EC 2.7.4.3). Catalysed by adenylate kinase: AD017_17315.
  Thiamine => 4-Amino-5-hydroxymethyl-2-methylpyrimidine + 5-(2-Hydroxyethyl)-4-methylthiazole. Thiamine + H2O <=> 4-Amino-5-hydroxymethyl-2-methylpyrimidine + 5-(2-Hydroxyethyl)-4-methylthiazole + H+ (R02133, EC 3.5.99.2). Catalysed by thiaminase (transcriptional activator TenA): AD017_16405, AD017_16935.
  4-Amino-5-aminomethyl-2-methylpyrimidine => 4-Amino-5-hydroxymethyl-2-methylpyrimidine. 4-Amino-5-aminomethyl-2-methylpyrimidine + H2O <=> 4-Amino-5-hydroxymethyl-2-methylpyrimidine + Ammonia (R09993, EC 3.5.99.2). Catalysed by thiaminase (transcriptional activator TenA): AD017_16405, AD017_16935.
  D-Glyceraldehyde 3-phosphate + Pyruvate => 1-Deoxy-D-xylulose 5-phosphate. Pyruvate + D-Glyceraldehyde 3-phosphate <=> 1-Deoxy-D-xylulose 5-phosphate + CO2 (R05636, EC 2.2.1.7). Catalysed by 1-deoxy-D-xylulose-5-phosphate synthase: AD017_02330.
  [Enzyme]-cysteine + L-Cysteine => [Enzyme]-S-sulfanylcysteine. [Enzyme]-cysteine + L-Cysteine <=> [Enzyme]-S-sulfanylcysteine + L-Alanine (R07460, EC 2.8.1.7). Catalysed by cysteine desulfurase: AD017_19270.

## Modules complete in this genome
  Thiamine salvage pathway, HMP/HET => TMP (M00899)
